Organism: Arabidopsis thaliana
Source: MapMan bin assignment (PLAZA 5.0)

Genes assigned to this bin (1):
- LPA66 (Pentatricopeptide repeat (PPR) superfamily protein)

MapMan bin: RNA processing > organelle machinery > RNA modification > C-to-U RNA editing > PPR-type RNA editing factor activities > RNA editing factor (LPA66)
Identifier: 16.11.3.3.4.53
Parent bin: RNA processing > organelle machinery > RNA modification > C-to-U RNA editing > PPR-type RNA editing factor activities
